Pathway: Quorum sensing - Herbaspirillum hiltneri
KEGG pathway hht02024
Organism: Herbaspirillum hiltneri (Prokaryotes > Bacteria > Betaproteobacteria > Herbaspirillum)
Genes are placed on KEGG's reference pathway by orthology. The organism may not use every step.
Class: Cellular Processes > Cellular community - prokaryotes

Quorum sensing (QS) is a regulatory system that allows bacteria to share information about cell density and adjust gene expression accordingly. All QS bacteria produce and release chemical signal molecules called autoinducers (AIs) that increase in concentration as a function of cell density. The most commonly studied AIs belong to one of the following three categories: acylated homoserine lactones, also referred to as AI-1, used by Gram-negative bacteria; peptide signals, used by Gram-positive bacteria; and AI-2, used by both Gram-negative and Gram-positive bacteria. QS can be divided into at least 4 steps: production of AIs by the bacterial cell; release of AIs, either actively or passively, into the surrounding environment; recognition of AIs by specific receptors; and leading to changes in gene regulation once they exceed a threshold concentration. The processes controlled by QS include virulence, competence, conjugation, antibiotic production, motility, sporulation, and biofilm formation.

Interactions and regulation (reference wiring, genes placed by orthology)
- F506_19555 [glrK] activates F506_19545 [glrR] by phosphorylation.

Genes
- F506_01945: anthranilate synthase component I [K01657; EC 4.1.3.27]
- F506_01940: anthranilate synthase component II [K01658; EC 4.1.3.27]
- F506_18605: phospho-2-dehydro-3-deoxyheptonate aldolase [K01626; EC 2.5.1.54]
- F506_19555: histidine kinase [K07711; EC 2.7.13.3]
- F506_19545: response regulator GlrR [K07715]
- F506_10730: flagellar transcriptional regulator FlhD [K02403]
- F506_10735: transcriptional regulator [K02402]
- F506_00210: ABC transporter substrate-binding protein [K02055]
- F506_04800: ABC transporter substrate-binding protein [K02055]
- F506_06275: ABC transporter substrate-binding protein [K02055]
- F506_08215: spermidine/putrescine ABC transporter substrate-binding protein [K02055]
- F506_14400: ABC transporter substrate-binding protein [K02055]
- F506_20465: ABC transporter substrate-binding protein [K02055]
- F506_00220: ABC transporter permease [K02053, K02054]
- F506_05200: ABC transporter permease [K02053]
- F506_06280: ABC transporter permease [K02053]
- F506_06285: ABC transporter permease [K02053]
- F506_08235: ABC transporter permease [K02053]
- F506_14415: ABC transporter permease [K02053]
- F506_20455: spermidine/putrescine ABC transporter ATP-binding protein [K02053]
- F506_05195: ABC transporter permease [K02054]
- F506_08240: ABC transporter permease [K02054]
- F506_14410: ABC transporter permease [K02054]
- F506_20460: spermidine/putrescine ABC transporter permease [K02054]
- F506_00215: ABC transporter [K02052]
- F506_04795: ABC transporter [K02052]
- F506_05190: spermidine/putrescine ABC transporter ATPase [K02052]
- F506_06290: ABC transporter ATP-binding protein [K02052]
- F506_08245: spermidine/putrescine ABC transporter ATPase [K02052]
- F506_14405: spermidine/putrescine ABC transporter ATP-binding protein [K02052]
- F506_20450: ABC transporter ATP-binding protein [K02052]
- F506_00850: hypothetical protein [K01999]
- F506_00905: hypothetical protein [K01999]
- F506_00940: branched-chain amino acid ABC transporter substrate-binding protein [K01999]
- F506_03960: amino acid-binding protein [K01999]
- F506_04015: hypothetical protein [K01999]
- F506_04520: branched-chain amino acid ABC transporter substrate-binding protein [K01999]
- F506_05515: branched-chain amino acid ABC transporter substrate-binding protein [K01999]
- F506_07095: ABC transporter permease [K01999]
- F506_07430: ABC transporter permease [K01999]
- F506_08880: ABC transporter substrate-binding protein [K01999]
- F506_09140: ABC transporter substrate-binding protein [K01999]
- F506_09825: branched-chain amino acid ABC transporter substrate-binding protein [K01999]
- F506_11235: ABC transporter substrate-binding protein [K01999]
- F506_11240: branched-chain amino acid ABC transporter substrate-binding protein [K01999]
- F506_12195: ABC transporter permease [K01999]
- F506_14260: leucine ABC transporter substrate-binding protein [K01999]
- F506_14570: ABC transporter substrate-binding protein [K01999]
- F506_14600: amino acid ABC transporter substrate-binding protein [K01999]
- F506_14925: ABC transporter permease [K01999]
- F506_15630: amino acid ABC transporter substrate-binding protein [K01999]
- F506_16460: ABC transporter permease [K01999]
- F506_16580: amino acid ABC transporter substrate-binding protein [K01999]
- F506_19295: branched-chain amino acid ABC transporter substrate-binding protein [K01999]
- F506_19780: hypothetical protein [K01999]
- F506_20870: branched-chain amino acid ABC transporter substrate-binding protein [K01999]
- F506_21370: ABC transporter substrate-binding protein [K01999]
- F506_21380: ABC transporter substrate-binding protein [K01999]
- F506_21490: ABC transporter permease [K01999]
- F506_22400: ABC transporter permease [K01999]
- F506_03965: ABC transporter permease [K01997]
- F506_04515: ABC transporter permease [K01997]
- F506_05520: amino acid ABC transporter permease [K01997]
- F506_08875: ABC transporter permease [K01997]
- F506_08950: ABC transporter permease [K01997]
- F506_09135: ABC transporter permease [K01997]
- F506_09835: ABC transporter permease [K01997]
- F506_12185: ABC transporter permease [K01997]
- F506_14255: branched-chain amino acid transporter permease subunit LivH [K01997]
- F506_16575: ABC transporter permease [K01997]
- F506_18945: ABC transporter permease [K01997, K01998]
- F506_21355: ABC transporter permease [K01997]
- F506_22395: ABC transporter permease [K01997]
- F506_03970: branched-chain amino acid ABC transporter permease [K01998]
- F506_04510: ABC transporter permease [K01998]
- F506_05525: amino acid ABC transporter permease [K01998]
- F506_08870: ABC transporter [K01995, K01996, K01998]
- F506_08945: ABC transporter ATP-binding protein [K01998]
- F506_09130: amino acid ABC transporter [K01998]
- F506_09840: hypothetical protein [K01995, K01998]
- F506_12190: ABC transporter permease [K01998]
- livM (F506_14250): leucine/isoleucine/valine transporter permease subunit [K01998]
- F506_16570: ABC transporter [K01995, K01998]
- F506_21350: ABC transporter ATP-binding protein [K01998]
- F506_22390: ABC transporter permease [K01998]
- F506_03975: branched-chain amino acid ABC transporter substrate-binding protein [K01995]
- F506_04505: ABC transporter [K01995]
- F506_05530: ABC transporter [K01995]
- F506_08940: ABC transporter [K01995]
- F506_09125: ABC transporter [K01995]
- F506_12180: ABC transporter [K01995]
- livG (F506_14245): leucine/isoleucine/valine transporter ATP-binding subunit [K01995]
- F506_18940: ABC transporter [K01995]
- F506_21345: ABC transporter [K01995]
- F506_22410: amino acid ABC transporter ATP-binding protein [K01995]
- F506_03980: mannosyltransferase [K01996]
- F506_04500: ABC transporter [K01996]
- livF (F506_05535): leucine/isoleucine/valine transporter ATP-binding subunit [K01996]
- F506_08935: ABC transporter ATP-binding protein [K01996]
- F506_09120: amino acid ABC transporter ATPase [K01996]
- F506_09845: metal-dependent hydrolase [K01996]
- F506_12200: branched-chain amino acid ABC transporter ATP-binding protein [K01996]
- livF (F506_14240): leucine/isoleucine/valine transporter ATP-binding subunit [K01996]
- F506_16565: ABC transporter ATP-binding protein [K01996]
- F506_18935: ABC transporter [K01996]
- F506_21340: ABC transporter ATP-binding protein [K01996]
- F506_22405: histidinol dehydrogenase [K01996]
- F506_02120: long-chain fatty acid--CoA ligase [K01897; EC 6.2.1.3]
- F506_12175: long-chain fatty acid--CoA ligase [K01897; EC 6.2.1.3]
- F506_12170: Crp/Fnr family transcriptional regulator [K10914]
- F506_22090: GTP cyclohydrolase [K01497; EC 3.5.4.25]
- F506_05425: diaminohydroxyphosphoribosylaminopyrimidine deaminase [K11752; EC 3.5.4.26, 1.1.1.193]
- F506_01345: multidrug transporter [K18139]
- F506_04750: multidrug transporter [K18139]
- F506_05120: multidrug transporter [K18139]
- F506_05820: RND transporter [K18139]
- F506_13030: RND transporter [K18139]
- F506_15890: MarR family transcriptional regulator [K18139]
- F506_16385: RND transporter [K18139]
- F506_20715: RND transporter [K18139]
- F506_20780: transporter [K18139]
- F506_00135: peptide ABC transporter substrate-binding protein [K02035]
- F506_04680: ABC transporter substrate-binding protein [K02035]
- F506_13430: ABC transporter substrate-binding protein [K02035]
- F506_14185: peptide ABC transporter [K02035]
- F506_15960: ABC transporter substrate-binding protein [K02035]
- F506_19340: ABC transporter substrate-binding protein [K02035]
- F506_00140: peptide ABC transporter [K02033]
- F506_02080: ABC transporter permease [K02033]
- F506_04675: ABC transporter permease [K02033]
- F506_13450: ABC transporter permease [K02033]
- F506_14180: peptide ABC transporter [K02033]
- F506_19335: ABC transporter permease [K02033]
- F506_00145: diguanylate cyclase [K02034]
- F506_02085: peptide ABC transporter permease [K02034]
- F506_04670: peptide ABC transporter permease [K02034]
- F506_13445: peptide ABC transporter permease [K02034]
- F506_14175: peptide ABC transporter permease [K02034]
- F506_19330: ABC transporter permease [K02034]
- F506_00150: peptide ABC transporter ATP-binding protein [K02031]
- F506_02090: methionine ABC transporter ATP-binding protein [K02031]
- F506_04665: peptide ABC transporter substrate-binding protein [K02031]
- F506_13440: methionine ABC transporter ATP-binding protein [K02031]
- F506_15585: peptide ABC transporter substrate-binding protein [K02031]
- dppD (F506_19320): peptide ABC transporter ATP-binding protein [K02031]
- F506_00155: peptide ABC transporter ATP-binding protein [K02032]
- F506_02095: peptide ABC transporter ATP-binding protein [K02032]
- F506_04660: peptide ABC transporter ATP-binding protein [K02032]
- F506_13435: peptide ABC transporter ATP-binding protein [K02032]
- F506_19325: peptide ABC transporter ATPase [K02032]
- F506_03910: insertase [K03217]
- F506_21740: preprotein translocase subunit SecE [K03073]
- F506_16685: preprotein translocase subunit SecG [K03075]
- secY (F506_21565): preprotein translocase subunit SecY [K03076]
- F506_06000: preprotein translocase subunit YajC [K03210]
- secA (F506_00575): preprotein translocase subunit SecA [K03070; EC 7.4.2.8]
- F506_03435: cell division protein FtsY [K03110]
- F506_21430: protein-export protein SecB [K03071]
- F506_00710: signal recognition particle [K03106; EC 3.6.5.4]

Compounds on the reference map, across all species
Oxygen; Orthophosphate; Sulfate; Succinate semialdehyde; 4-Aminobutanoate; L-Noradrenaline; L-Adrenaline; L-Fucose; N-Butyryl-L-homoserine lactone; N-(3-Oxooctanoyl)homoserine lactone; N-Heptanoylhomoserine lactone; N-(3-Hydroxy-7-cis-tetradecenoyl)homoserine lactone; 2-Heptyl-3-hydroxy-quinolone; AI-2; 3',5'-Cyclic diGMP; CAI-1; N-Acyl-L-homoserine lactone; cis-11-Methyl-2-dodecenoic acid; 2-Heptyl-4(1H)-quinolone; N-(4-Coumaroyl)-L-homoserine lactone; (4S)-4-Hydroxy-5-phosphooxypentane-2,3-dione; N-(3-Hydroxybutanoyl)-L-homoserine lactone; N-Hexanoyl-L-homoserine lactone; N-(3-Oxohexanoyl)-L-homoserine lactone; N-Octanoyl-L-homoserine lactone; N-3-Hydroxyoctanoyl-L-homoserine lactone; N-3-Oxo-dodecanoyl-L-homoserine lactone; cis-2-Dodecenoic acid; AIP-1; CSP; CSP; Blp; SHP2; SHP3; cCF10; iCF10; cAD1; iAD1; ComX pheromone; PhrA pentapeptide; PhrC pentapeptide; PhrE pentapeptide; PhrF pentapeptide; PhrG pentapeptide; PhrH pentapeptide; PhrK pentapeptide; NprX peptide; PapR peptide; AIP-2; AIP-3; AIP-4; AgrD peptide; AgrD1 peptide; GBAP; R-THMF

Related pathways
- Flagellar assembly
